Organism: Marchantia polymorpha. Proteins placed by automatic annotation (unreviewed entries).

Sub-pathway: GDP-L-fucose from GDP-alpha-D-mannose
Step 2 of 2: GDP-L-fucose synthase (EC 1.1.1.271). Genes: MARPO_0064s0048 (A0A2R6WRB7)
  GDP-beta-L-fucose + NADP(+) = GDP-4-dehydro-alpha-D-rhamnose + NADPH + H(+) [RHEA:18885]

Pathway: GDP-L-fucose biosynthesis via de novo pathway (nucleotide-sugar biosynthesis) in Marchantia polymorpha.
